L-cysteine biosynthesis in Ephemeroptericola cinctiostellae

Class: Amino-acid biosynthesis. Proteins placed by automatic annotation (unreviewed entries).

Sub-pathway: L-cysteine from L-serine
Step 2 of 2: cysteine synthase (EC 2.5.1.47). Genes: cysM (DTO96_100794, A0A345D9N7)
  O-acetyl-L-serine + hydrogen sulfide = L-cysteine + acetate [RHEA:14829]
